Target: Dlk1
Organism: Rattus norvegicus (translated from human by orthology)
Identifier: O70534
Protein name: Protein delta homolog 1

Regulation collected from pathway and interaction resources:
A6KAN0 acts on Dlk1 [Cellinker; PMID 10733486]
Acvr2b acts on Dlk1 [Cellinker; PMID 32589946]
Erbb4 acts on Dlk1 [Cellinker; PMID 32589946]
Il15 (Interleukin-15) acts on Dlk1 [Cellinker; PMID 10733486]
Il2 (Interleukin-2) acts on Dlk1 [Cellinker; PMID 10733486]
Il4 (Interleukin-4) acts on Dlk1 [Cellinker; PMID 10733486]
Il7 acts on Dlk1 [Cellinker; PMID 10733486]
Mapk8ip1 activates Dlk1 [CA1, Cui2007, Wang; PMID 9733513]
Ncor1 acts on Dlk1 [Cellinker; PMID 31661545]
Signalling regulators without a cited paper, each activates Dlk1: A6K7B1 [Wang]
A6HVL7 represses transcription of Dlk1 [Pavlidis2021; PMID 23139813]
A6K7B1 induces transcription of Dlk1 [ENCODE-distal, ExTRI, SIGNOR; PMID 12865419]
Egr1 induces transcription of Dlk1 [ENCODE-distal, ExTRI, HOCOMOCO, PAZAR, TFactS, DoRothEA confidence C; PMID 11168353]
Klf6 (Krueppel-like factor 6) represses transcription of Dlk1 [ExTRI, GEREDB, SIGNOR; PMID 15917248]
Transcription factors without a cited paper, each induces transcription of Dlk1: Sp1, Sp3 [TFactS]
Binding partners, no direction known: A6HJK0 [HPRD, SPIKE; PMID 11846389, 16713569]